A pathway in Gallus gallus.

Interactions (the order is not curated; it follows the arrows of the diagram):
1. Isoleucine <-> Ile-tRNA (catalysed by IARS1)
2. Isoleucine <-> oxo-methyl-valerate (catalysed by BCAT1; dashed line)
3. Ile-tRNA -> proteins
4. oxo-methyl-valerate -> Methylbutyryl-CoA (dashed line)
5. Methylbutyryl-CoA <-> Tiglyl-CoA (catalysed by ACADM; dashed line)
6. Tiglyl-CoA <-> Methyl-OH-butyryl-CoA (catalysed by EHHADH; dashed line)
7. Methyl-OH-butyryl-CoA -> Methylacetoacetyl-CoA (catalysed by HADH; dashed line)
8. Methylacetoacetyl-CoA -> Propionyl-CoA (catalysed by ACAA1; dashed line)
9. Methylacetoacetyl-CoA -> Acetyl-CoA (catalysed by HMGCL; dashed line)
10. Propionyl-CoA -> methylmalonyl-CoA (dashed line)
11. methylmalonyl-CoA <-> Succinyl-CoA (catalysed by MMUT; dashed line)
12. Acetyl-CoA -> [Fatty acid metabolism] (dashed line)
13. Acetyl-CoA -> Acetyl-CoA
14. valine <-> Val-tRNA (catalysed by VARS)
15. valine <-> oxo-isovalerate (catalysed by BCAT1; dashed line)
16. Val-tRNA -> proteins
17. oxo-isovalerate -> isobutyryl-CoA (dashed line)
18. isobutyryl-CoA <-> methacrylyl-CoA (catalysed by ACADM; dashed line)
19. methacrylyl-CoA <-> OH-isobutyryl-CoA (catalysed by EHHADH; dashed line)
20. OH-isobutyryl-CoA -> OH-isobutyrate (catalysed by HIBCH; dashed line)
21. OH-isobutyrate <-> methylmalonate semialdehyde (catalysed by HIBADH; dashed line)
22. methylmalonate semialdehyde -> methylmalonyl-CoA (dashed line)
23. oxo-isocaproate -> Leucine (catalysed by BCAT1)
24. oxo-isocaproate -> Isovaleryl-CoA (dashed line)
25. Leucine <-> Leu-tRNA (catalysed by LARS2)
26. Leu-tRNA -> proteins
27. Isovaleryl-CoA <-> Methylcrotonyl-CoA (catalysed by ACADM; dashed line)
28. Methylcrotonyl-CoA <-> OH-isovaleryl-CoA (catalysed by EHHADH; dashed line)
29. Methylcrotonyl-CoA <-> Methylglutaconyl-CoA (catalysed by MCCC1; dashed line)
30. Methylglutaconyl-CoA <-> OH-methylglutaryl-CoA (catalysed by AUH; dashed line)
31. OH-methylglutaryl-CoA -> B-OH-butyrate
32. OH-methylglutaryl-CoA -> Acetyl-CoA (catalysed by HMGCL; dashed line)
33. OH-methylglutaryl-CoA <-> Acetyl-CoA (catalysed by HMGCS2)
34. Serine <-> Glycine
35. Serine -> Cysteine
36. Serine -> Pyruvate (catalysed by SDS; dashed line)
37. Cysteine <-> mercaptopyruvate (dashed line)
38. Cysteine <-> Pyruvate (dashed line)
39. mercaptopyruvate -> Pyruvate (catalysed by MPST; dashed line)
40. Pyruvate <-> Lactate (catalysed by LDHA)
41. Pyruvate <-> Oxaloacetate (catalysed by PC)
42. Pyruvate -> Acetyl-CoA (catalysed by 2xPDHA2:PDHX complex; dashed line)
43. Lactate -> [glycolysis & gluconeogenesis] (dashed line)
44. [glycolysis & gluconeogenesis] -> Glucose (catalysed by G6PC2; dashed line)
45. Oxaloacetate <-> Malate (catalysed by MDH1)
46. Oxaloacetate is linked to Citrate (catalysed by ACLY)
47. Malate is linked to Oxaloacetate (catalysed by MDH2)
48. Citrate <-> Acetyl-CoA (catalysed by CS; dashed line)
49. Citrate is linked to Aconitate (catalysed by ACO2)
50. Aconitate is linked to isocitrate (catalysed by ACO2)
51. isocitrate is linked to 2-oxo-glutarate (catalysed by IDH1)
52. 2-oxo-glutarate is linked to Succinyl-CoA (catalysed by (DLD, DLST, OGDH))
53. 2-oxo-glutarate <-> Glutamate (also taking part, side not shown in the drawing: Pyruvate, Alanine; catalysed by GPT2)
54. Glutamate <-> 2-oxo-glutarate (also taking part, side not shown in the drawing: Aspartate, Oxaloacetate; catalysed by GLUD1)
55. Glutamate -> glutamyl-cysteine (also taking part, side not shown in the drawing: Cysteine; catalysed by GCLM)
56. Glutamate <-> Glutamine (catalysed by GLUL)
57. Glutamate -> Glu-tRNA (catalysed by EPRS)
58. Glutamate -> glutamyl-P (catalysed by ALDH18A1)
59. Glutamate <-> Histidine (catalysed by HAL, FTCD; dashed line)
60. glutamyl-cysteine -> Red. Glutathione (also taking part, side not shown in the drawing: Glycine; catalysed by GSS)
61. Red. Glutathione -> R-S-glutathione (catalysed by Gst)
62. Red. Glutathione <-> Ox. glutathione (catalysed by GSR)
63. Glutamine -> Glutamate (catalysed by GLS2)
64. Glu-tRNA -> proteins
65. glutamyl-P <-> glutamate semialdehyde (catalysed by ALDH18A1)
66. glutamate semialdehyde <-> pyrroline carboxylate
67. pyrroline carboxylate <-> Proline (catalysed by PYCR1)
68. Proline -> pyrroline carboxylate (catalysed by AC007325.2)
69. Proline -> hydroxy-proline (catalysed by P4HA2)
70. Histidine -> His-tRNA
71. Histidine -> Histamine (catalysed by HDC; dashed line)
72. His-tRNA -> proteins
73. Histamine -> methylhistamine (catalysed by HNMT; dashed line)
74. Histamine -> Imidazole acetaldehyde (catalysed by AOC3; dashed line)
75. Homocysteine <-> Methionine (catalysed by BHMT)
76. Homocysteine -> Cystathionine (also taking part, side not shown in the drawing: Serine; catalysed by CBS)
77. Methionine <-> Met-tRNA (catalysed by MARS2)
78. Met-tRNA -> proteins
79. Cystathionine <-> Oxobutyrate (also taking part, side not shown in the drawing: Cysteine; catalysed by CTH; dashed line)
80. MAOA -> Indoleacetaldehyde (dashed line)
81. Indoleacetaldehyde -> Indoleacetate (catalysed by ALDH7A1; dashed line)
82. Phenylalanine -> Phe-tRNA (catalysed by FARSB)
83. Phenylalanine <-> phenylpyruvate (catalysed by TAT)
84. Phenylalanine -> Tyrosine (catalysed by TAT)
85. Phe-tRNA -> proteins
86. Tyrosine -> Tyr-tRNA
87. Tyrosine -> dopa (catalysed by TH)
88. Tyrosine -> Thyroxine (catalysed by TPO; dashed line)
89. Tyrosine -> OH-phenylpyruvate (catalysed by TAT)
90. Tyr-tRNA -> proteins
91. dopa -> Dopamine (catalysed by DDC)
92. dopa -> Melanin
93. Dopamine -> Norepinephrine (catalysed by DBH)
94. Norepinephrine -> Epinephrine (catalysed by PNMT)
95. Norepinephrine -> vanillyl mandelate
96. Epinephrine -> vanillyl mandelate (catalysed by MAOA)
97. OH-phenylpyruvate -> homogentisate (dashed line)
98. homogentisate -> Pyruvate (dashed line)
99. homogentisate -> Fumarate (catalysed by FAH; dashed line)
100. Fumarate is linked to Succinate (catalysed by (SDHA, SDHD))
101. Fumarate is linked to Malate (catalysed by FH)
102. Succinate is linked to Succinyl-CoA (catalysed by SUCLG1)
103. Tryptophan -> Trp-tRNA (catalysed by WARS1)
104. Tryptophan -> N-Formylkynurenine (catalysed by TDO2; dashed line)
105. Tryptophan <-> indole-pyruvate
106. Tryptophan -> Tryptamine (catalysed by DDC; dashed line)
107. Tryptophan -> 5-OH-Trp (catalysed by TPH1; dashed line)
108. Trp-tRNA -> proteins
109. N-Formylkynurenine -> NADP (dashed line)
110. indole-pyruvate -> Indoleacetaldehyde (dashed line)
111. 5-OH-Trp -> Serotonin (catalysed by DDC; dashed line)
112. Serotonin -> OH-indole acetaldehyde (catalysed by MAOA; dashed line)
113. OH-indole acetaldehyde -> OH-indoleacetate (catalysed by ALDH7A1; dashed line)
114. Threonine -> Oxobutyrate (catalysed by SDS)
115. Alanine <-> Pyruvate (catalysed by GPT2)
116. Alanine -> Ala-tRNA
117. Alanine -> [glycolysis & gluconeogenesis] (dashed line)
118. Ala-tRNA -> proteins
119. P-enolpyruvate <-> Pyruvate (catalysed by PKLR; dashed line)
120. P-enolpyruvate -> [glycolysis & gluconeogenesis]
121. P-enolpyruvate <-> Oxaloacetate (catalysed by PCK1)
122. PPM1L stimulates 2xPDHA2:PDHX complex
123. PDK4 -| 2xPDHA2:PDHX complex
124. Ethanol -> Acetyl-CoA (catalysed by (ALDH1A1, ACSS1), (ADH4, ADH1C, ADH7); dashed line)
125. [Fatty acid metabolism] <-> Acetyl-CoA (dashed line)
126. Arginino-succinate + Aspartate is linked to Citrulline (catalysed by ASS1)
127. Arginino-succinate is linked to Arginine + Fumarate (catalysed by ASL1)
128. Citrulline is linked to Ornithine (also taking part, side not shown in the drawing: carbamoyl-P; catalysed by OTC)
129. Ornithine -> glutamate semialdehyde (catalysed by OAT)
130. Ornithine -> Putrescine (catalysed by ODC1)
131. Putrescine -> Spermidine (catalysed by SRM)
132. Spermidine -> Spermine (catalysed by SMS)
133. Arginine is linked to Arg-tRNA (catalysed by RARS)
134. Arginine is linked to Ornithine + Guanidinoacetate + Urea (catalysed by (ARG1, ARG2))
135. Arg-tRNA -> proteins
136. Aspartate <-> Oxaloacetate (catalysed by (GOT2, GOT1))
137. Aspartate <-> Asparagine (catalysed by ASNS)
138. Aspartate -> Carbamoyl-aspartate (also taking part, side not shown in the drawing: carbamoyl-P; catalysed by CAD)
139. Carbamoyl-aspartate <-> Dihydro-orotate (catalysed by CAD)
140. Glutamine -> carbamoyl-P (also taking part, side not shown in the drawing: HCO3; catalysed by CPS1; dashed line)
141. Guanidinoacetate -> Guanidinoacetate P
142. Guanidinoacetate -> Creatine P

Genes and proteins (90): GSR, HDC, CBS, SMS, MDH1, PKLR, ASS1, AOC3, EPRS, DLD, PCK1, GLUD1, HMGCS2, HNMT, DDC, ACADM, GOT2, AUH, PDK4, AC007325.2, DLST, FAH, EHHADH, HAL, IARS1, ALDH1A1, HIBCH, TAT, CAD, MARS2, BHMT, BCAT1, ACAA1, HIBADH, GPT2, P4HA2, PDHA2, TPO, GCLM, ADH4, OAT, PPM1L, MAOA, TH, LARS2, G6PC2, WARS1, LDHA, ADH1C, GLS2, SDHA, FARSB, ASNS, ALDH7A1, MPST, SUCLG1, HMGCL, PC, PYCR1, OGDH, ASL1, GSS, FH, CTH, TPH1, MMUT, MDH2, IDH1, PNMT, DBH, ACO2, GLUL, RARS, MCCC1, ODC1, FTCD, ALDH18A1, GOT1, CS, ACLY, VARS, PDHX, TDO2, OTC, SDHD, ACSS1, CPS1, SRM, HADH, ARG2

Metabolites: phenylpyruvate, vanillyl mandelate, OH-indole acetaldehyde, indole-pyruvate, dopa, OH-phenylpyruvate, Ethanol, Methionine, Indoleacetate, Aconitate, Oxaloacetate, Aspartate, Leucine, Urea, Fumarate, isocitrate, Citrate, methylhistamine, Dopamine, Cystathionine, Carbamoyl-aspartate, Histidine, Pyruvate, 5-OH-Trp, B-OH-butyrate, Glutamine, Glucose, Creatine P, Threonine, Glycine, Isoleucine, Arginine, Histamine, Melanin, Tyrosine, Ornithine, hydroxy-proline, mercaptopyruvate, Alanine, Asparagine, Homocysteine, Tryptamine, carbamoyl-P, Succinyl-CoA, Citrulline, Cysteine, Thyroxine, Spermidine, oxo-isocaproate, Serine, Spermine, Tryptophan, Oxobutyrate, P-enolpyruvate, Guanidinoacetate P, Lactate, OH-indoleacetate, methylmalonyl-CoA, Guanidinoacetate, Succinate, valine, Phenylalanine, oxo-methyl-valerate, oxo-isovalerate, Putrescine, methylmalonate semialdehyde, Serotonin, Dihydro-orotate, Glutamate, Malate, Proline, Indoleacetaldehyde, HCO3, NADP, Met-tRNA, Arginino-succinate, N-Formylkynurenine, Arg-tRNA, Ala-tRNA, Trp-tRNA, isobutyryl-CoA, Val-tRNA, Leu-tRNA, Ile-tRNA, Isovaleryl-CoA, Methylbutyryl-CoA, Acetyl-CoA, OH-methylglutaryl-CoA, methacrylyl-CoA, OH-isobutyrate, Tiglyl-CoA, OH-isovaleryl-CoA, Methylacetoacetyl-CoA, OH-isobutyryl-CoA, Methylcrotonyl-CoA, Methyl-OH-butyryl-CoA, Propionyl-CoA, Methylglutaconyl-CoA, His-tRNA, pyrroline carboxylate, Glu-tRNA, glutamate semialdehyde, glutamyl-P, Imidazole acetaldehyde, 2-oxo-glutarate, glutamyl-cysteine, Red. Glutathione, R-S-glutathione, Ox. glutathione, Phe-tRNA, homogentisate, Epinephrine, Norepinephrine, Tyr-tRNA

Pathway name: Amino acid metabolism
Gallus gallus pathway, WikiPathways WP3925
This pathway was inferred from Mus musculus pathway "Amino Acid metabolism", WP662 revision 71177, with a 99.0% conversion rate.
Classified as: amino acid metabolic pathway

A complete overview of the metabolism of all 20 amino acids.

Proteins on this pathway have targeted assays available via the CPTAC Assay Portal.

Linked pathways: pyruvate metabolism; urea cycle; glutamate metabolism; TCA cycle; Fatty acid metabolism; glycolysis & gluconeogenesis
Diagram labels: Amino-acid metabolism; ketone bodies; branched chain amino-acids